DNA replication - Halobacteroides halobius
KEGG pathway hhl03030
Organism: Halobacteroides halobius (Prokaryotes > Bacteria > Clostridia > Halobacteroides)
Derived from the reference map by orthology, which does not show that the pathway is active here.
Only part of this genome's gene assignments is listed here.
Class: Genetic Information Processing > Replication and repair

[Genes]
Halha_2305: DNA ligase, NAD-dependent [K01972; EC 6.5.1.2]
Halha_2603: replicative DNA helicase [K02314; EC 5.6.2.3]
Halha_1870: DNA primase, catalytic core [K02316; EC 2.7.7.101]
Halha_0427: DNA polymerase I [K02335; EC 2.7.7.7]
Halha_0385: DNA-directed DNA polymerase III PolC [K02337; EC 2.7.7.7]
Halha_0002: DNA polymerase III, beta subunit [K02338; EC 2.7.7.7]
Halha_1907: DNA polymerase III, delta subunit [K02340; EC 2.7.7.7]
Halha_0061: DNA polymerase III, delta' subunit [K02341; EC 2.7.7.7]
Halha_0046: DNA polymerase III, subunit gamma/tau [K02343; EC 2.7.7.7]
Halha_1865: ribonuclease HI [K03469; EC 3.1.26.4]
Halha_0634: ribonuclease HII [K03470; EC 3.1.26.4]
Halha_0700: DNA polymerase III, alpha chain [K03763; EC 2.7.7.7]
